UDP-N-acetyl-alpha-D-glucosamine biosynthesis in Terriglobus roseus DSM 18391

Class: Nucleotide-sugar biosynthesis. Proteins placed by automatic annotation (unreviewed entries).

Sub-pathway: UDP-N-acetyl-alpha-D-glucosamine from N-acetyl-alpha-D-glucosamine 1-phosphate
Step 1 of 1: UDP-N-acetylglucosamine diphosphorylase (EC 2.7.7.23); glucosamine-1-phosphate N-acetyltransferase (EC 2.3.1.157). Genes: glmU (Terro_1383, I3ZEM4)
  N-acetyl-alpha-D-glucosamine 1-phosphate + UTP + H(+) = UDP-N-acetyl-alpha-D-glucosamine + diphosphate [RHEA:13509]
  alpha-D-glucosamine 1-phosphate + acetyl-CoA = N-acetyl-alpha-D-glucosamine 1-phosphate + CoA + H(+) [RHEA:13725]
